One subsystem of EMBL GEMs Streptomyces monomycini NRRL B 24309, a genome-scale metabolic model of Streptomyces monomycini NRRL B 24309: 3 reactions and 8 genes.
The model file names no subsystems; reactions are grouped by the subsystem or pathway that their identifiers have in BiGG, VMH, KEGG or MetaCyc, so a group may be only a fragment of its pathway.

reaction | equation | compartment | EC | gene rule | PMID
Hydroxyacylglutathione hydrolase | H2O + (R)-S-Lactoylglutathione => Reduced glutathione + H+ + D-Lactate | cytosol | 3.1.2.6 | WP_030018470.1 or WP_030021980.1 or WP_030023536.1 | -
Methylglyoxal synthase | Dihydroxyacetone phosphate => Methylglyoxal + Phosphate | cytosol | 4.2.3.3 | WP_050502161.1 (can also be spontaneous) | -
Aldose reductase (methylglyoxal) | H+ + Methylglyoxal + NADPH => Acetol + NADP+ | cytosol | 1.1.1.- | WP_030020492.1 or WP_030020686.1 or WP_030021357.1 or WP_033037477.1 | -

Genes: WP_030020492.1, WP_030020686.1, WP_030021357.1, WP_033037477.1, WP_030018470.1, WP_030021980.1, WP_030023536.1, WP_050502161.1

Subsystem: Methylglyoxal Metabolism